Cysteine biosynthesis in Citricoccus muralis P2

Genome GCF_029637705.1 (Actinomycetota); 3 of 8 orthologous groups present.

- CysJ, Sulfite reductase alpha subunit (flavoprotein) (COG0369; EC 1.8.1.2): P8192_RS13970 (WP_278157606.1, 1078 aa)
- CysE, Serine acetyltransferase (COG1045; EC 2.3.1.30): P8192_RS06815 (WP_278159532.1, 195 aa)
- CysK, Cysteine synthase (COG0031; EC 2.5.1.47): P8192_RS06820 (WP_278159534.1, 311 aa), P8192_RS11065 (WP_278157062.1, 504 aa), P8192_RS11575 (WP_278157193.1, 316 aa)
Not found in this genome: CysN (COG2895), MET3 (COG2046), CysC (COG0529), CysH (COG0175), CysI (COG0155)
